FAD biosynthesis in Leptospirillum ferrodiazotrophum

Class: Cofactor biosynthesis. Proteins placed by automatic annotation (unreviewed entries).

Sub-pathway: FAD from FMN
Step 1 of 1: FAD synthase (EC 2.7.7.2); riboflavin kinase (EC 2.7.1.26). Genes: UBAL3_57480023 (C6HUG5)
  FMN + ATP + H(+) = FAD + diphosphate [RHEA:17237]
  riboflavin + ATP = FMN + ADP + H(+) [RHEA:14357]
